MapMan bin: RNA processing > pre-mRNA splicing > U1/U2/U4/U5-associated Sm accessory ribonucleoprotein complex > component Sm-D1
Species: Musa acuminata
Database: MapMan bin assignment (PLAZA 5.0)
Identifier: 16.2.2.2
Parent bin: RNA processing > pre-mRNA splicing > U1/U2/U4/U5-associated Sm accessory ribonucleoprotein complex

Genes assigned to this bin (3):
- Ma04_g09730
- Ma05_g24890
- Ma08_g25220
